Organism: Olivibacter SDN3, genome GCF_014334135.1 (Bacteroidota); 1 of 17 orthologous groups of one pathway present.

- Ycf37, Photosystem I assembly protein Ycf37, contains TPR repeats (COG5714): H8S90_RS06085 (WP_187341685.1, 467 aa), H8S90_RS10135 (WP_187342425.1, 557 aa)
Not found in this genome: PsaA (COG5701), PsaB (COG5702), PsaC (COG5703), PsaD (COG5704), PsaE (COG5705), PsaF (COG5706), PsaI (COG5707), PsaJ (COG5708), PsaK (COG5709), PsaL (COG5710), PsaM (COG5711), Ycf4 (COG5712), Ycf3 (COG5713), Ycf33 (COG5715), LHCA5 (COG5743), PsaX (COG5745)

Pathway or system: Photosystem I.
